L-valine biosynthesis in Szabonella alba

Class: Amino-acid biosynthesis. Proteins placed by automatic annotation (unreviewed entries).

Sub-pathway: L-valine from pyruvate
Step 1 of 4: acetolactate synthase (EC 2.2.1.6). Genes: ilvN (JL811_09695, A0A8K0Y0U6), JL811_09700 (A0A8K0Y2G1)
  2 pyruvate + H(+) = (2S)-2-acetolactate + CO2 [RHEA:25249]
Step 2 of 4: ketol-acid reductoisomerase (NADP(+)) (EC 1.1.1.86); ketol-acid reductoisomerase [NAD(P)(+)] (EC 1.1.1.383). Genes: ilvC (JL811_13625, A0A8K0V9R6)
  (2R)-2,3-dihydroxy-3-methylbutanoate + NADP(+) = (2S)-2-acetolactate + NADPH + H(+) [RHEA:22068]
  (2R,3R)-2,3-dihydroxy-3-methylpentanoate + NADP(+) = (S)-2-ethyl-2-hydroxy-3-oxobutanoate + NADPH + H(+) [RHEA:13493]
Step 3 of 4: dihydroxy-acid dehydratase (EC 4.2.1.9). Genes: ilvD (JL811_01125, A0A8K0VAR1)
  (2R)-2,3-dihydroxy-3-methylbutanoate = 3-methyl-2-oxobutanoate + H2O [RHEA:24809]
  (2R,3R)-2,3-dihydroxy-3-methylpentanoate = (S)-3-methyl-2-oxopentanoate + H2O [RHEA:27694]
Step 4 of 4: branched-chain-amino-acid transaminase (EC 2.6.1.42). Genes: ilvE (JL811_05495, A0A8K0VB61)
  L-leucine + 2-oxoglutarate = 4-methyl-2-oxopentanoate + L-glutamate [RHEA:18321]
  L-valine + 2-oxoglutarate = 3-methyl-2-oxobutanoate + L-glutamate [RHEA:24813]
  L-isoleucine + 2-oxoglutarate = (S)-3-methyl-2-oxopentanoate + L-glutamate [RHEA:24801]
